AGORA2 Kytococcus sedentarius 262 KSED: genome-scale metabolic model of Kytococcus sedentarius 262 KSED (version 2.01)
AGORA2 reconstructs the metabolism of human-associated microbes: drafts from KBase/ModelSEED refined with the DEMETER pipeline (Heinken et al. 2023, PMID 36658342).

The model has 933 reactions, 884 metabolites and 525 genes. Metabolites by compartment: cytoplasm 776, extracellular 108.
Reactions are grouped by the subsystem they have in other AGORA2 strains.

Subsystems (reactions, genes):
- Glycerophospholipid metabolism: 123, 20
- Transport, extracellular: 119, 66
- Exchange/demand reaction: 119, 101
- Fatty acid synthesis: 74, 7
- Nucleotide interconversion: 47, 26
- Cell wall biosynthesis: 35, 16
- Valine, leucine, and isoleucine metabolism: 26, 13
- Glycolysis/gluconeogenesis: 25, 22
- Folate metabolism: 18, 10
- Peptide metabolism: 18, 6
- Ubiquinone and other terpenoid-quinone biosynthesis: 18, 5
- Pentose phosphate pathway: 18, 14
- Methionine and cysteine metabolism: 17, 12
- Starch and sucrose metabolism: 16, 6
- Terpenoid backbone biosynthesis: 15, 8
- Pyruvate metabolism: 13, 16
- Glycine, serine, alanine, and threonine metabolism: 13, 13
- Citric acid cycle: 12, 7
- Aminosugar metabolism: 12, 12
- Purine synthesis: 11, 12
- Respiration: 11, 31
- NAD metabolism: 11, 10
- CoA synthesis: 10, 8
- Phenylalanine metabolism: 10, 9
- Purine catabolism: 9, 11
- Arginine and proline metabolism: 9, 6
- Pyrimidine catabolism: 9, 5
- Tryptophan metabolism: 8, 6
- Pyrimidine synthesis: 8, 11
- Fructose and mannose metabolism: 7, 8
- Inositol phosphate metabolism: 6, 5
- Vitamin B12 metabolism: 6, 0
- Alanine and aspartate metabolism: 6, 5
- Glutamate metabolism: 6, 7
- Lysine metabolism: 5, 4
- Vitamin B2 metabolism: 5, 6
- Vitamin B6 metabolism: 4, 5
- Propanoate metabolism: 4, 10
- Nucleotide salvage pathway: 4, 5
- Galactose metabolism: 4, 6
- Pentose and glucuronate interconversions: 3, 5
- Urea cycle: 3, 2
- Cholesterol metabolism: 3, 2
- Tyrosine metabolism: 3, 3
- Thiamine metabolism: 3, 3
- Butanoate metabolism: 2, 2
- Glutathione metabolism: 2, 6
- Heme synthesis: 2, 3
- Nucleotide sugar metabolism: 2, 2
- Histidine metabolism: 2, 2
- ROS detoxification: 2, 2
- Beta-alanine metabolism: 1, 1
- Biotin metabolism: 1, 1
- Benzoate degradation: 1, 1
- tRNA Charging: 1, 1
- Tetrahydrobiopterin metabolism: 1, 1
- Squalene and cholesterol synthesis: 1, 1
- Glyoxylate and dicarboxylate metabolism: 1, 1
- Oxidative phosphorylation: 1, 1
- Lipoate metabolism: 1, 1
- Plant polysaccharide degradation: 1, 1
- Lipopolysaccharide biosynthesis: 1, 1
- Others: 1, 1
- Sulfur metabolism: 1, 1
- Unassigned: 1, 1
- Reactions with no subsystem: 1, 0